One subsystem of 16bestgem Fucus serratus MALE, a genome-scale metabolic model of Fucus serratus: 3 reactions and 32 genes.

1. Isopentenyl-diphosphate delta3-delta2-isomerase
   3-methylbut-3-en-1-yl diphosphate <=> prenyl diphosphate  (cytosol)
   Genes: (F_serratus_M_contig46_13913_1) or (F_serratus_M_contig607_16778_1) or (F_serratus_M_contig80_19392_1 and F_serratus_M_contig734_18571_1)

2. prenyltransferase
   prenyl diphosphate + 3-methylbut-3-en-1-yl diphosphate => geranyl diphosphate + diphosphate  (cytosol)
   Genes: (F_serratus_M_contig527_15311_1) or (F_serratus_M_contig275_8838_1) or (F_serratus_M_contig1689_4431_1 and F_serratus_M_contig1689_4432_1) or (F_serratus_M_contig1980_5829_1) or (F_serratus_M_contig215_6668_1) or (F_serratus_M_contig531_15384_1) or (F_serratus_M_contig1625_4138_1) or (F_serratus_M_contig707_18274_1) or (F_serratus_M_contig1588_3917_1) or (F_serratus_M_contig1105_982_1) or (F_serratus_M_contig438_13404_1) or (F_serratus_M_contig1389_2795_1) or (F_serratus_M_contig66_17568_1) or (F_serratus_M_contig1346_2576_1 and F_serratus_M_contig104_423_1) or (F_serratus_M_contig230_7245_1) or (F_serratus_M_contig385_12086_1) or (F_serratus_M_contig46_13913_1) or (F_serratus_M_contig292_9450_1) or (F_serratus_M_contig230_7245_1 and F_serratus_M_contig66_17568_1) or (F_serratus_M_contig848_19871_1) or (F_serratus_M_contig1247_1869_1) or (F_serratus_M_contig790_19187_1) or (F_serratus_M_contig1407_2929_1) or (F_serratus_M_contig3075_9932_1) or (F_serratus_M_contig35_11197_1) or (F_serratus_M_contig185_5227_1) or (F_serratus_M_contig95_20846_1) or (F_serratus_M_contig20_5992_1)

3. geranyltranstransferase
   geranyl diphosphate + 3-methylbut-3-en-1-yl diphosphate => (2E,6E)-farnesyl diphosphate + diphosphate  (cytosol)
   Genes: (F_serratus_M_contig275_8838_1) or (F_serratus_M_contig531_15384_1) or (F_serratus_M_contig1105_982_1) or (F_serratus_M_contig1625_4138_1) or (F_serratus_M_contig1247_1869_1)

Subsystem: all-trans-farnesol biosynthesis